AGORA2 Rhizobium giardinii bv giardinii H152: Nitrogen metabolism
Organism: Rhizobium giardinii bv giardinii H152
3 reactions and 4 genes.

reaction | equation | compartment | EC | gene rule | PMID
N2OFO: Nitrogen:(NAD) oxidoreductase (N2O-forming) | H+ + Nitrous oxide + NADH → H2O + Nitrogen + NAD+ | cytosol | 1.7.2.4 | A3AY_RS0120260 | -
OAZUROX: Reduced azurin oxygen oxidoreductase | H2O + Nitric oxide + Oxidized azurin ⇌ 2 H+ + Nitrite + Reduced azurin | cytosol | - | A3AY_RS0120050 | -
UGLYCH: Ureidoglycolate hydrolase | H2O + 2 H+ + (-)-Ureidoglycolate → CO2 + glyoxylate + 2 Ammonium | cytosol | 3.5.3.19 | A3AY_RS0116920 or A3AY_RS0129835 | -